Organism: Actinidia chinensis
Source: MapMan bin assignment (PLAZA 5.0)

Bifunctional molybdopterin adenylyltransferase and molybdenumtransferase (1):
Actinidia22467

MapMan bin: Coenzyme metabolism > molybdenum cofactor biosynthesis > molybdenum ion insertion
Identifier: 7.1.3
Parent bin: Coenzyme metabolism > molybdenum cofactor biosynthesis
Child terms with annotated genes: Coenzyme metabolism > molybdenum cofactor biosynthesis > molybdenum ion insertion > bifunctional molybdopterin adenylyltransferase and molybdenumtransferase (CNX1) (1)
